Organism: Fusarium euwallaceae. Proteins placed by automatic annotation (unreviewed entries).

Sub-pathway: CO(2) and NH(3) from urea (urease route)
Step 1 of 1: urease (EC 3.5.1.5). Genes: BHE90_017247 (A0A430KXZ7)
  urea + 2 H2O + H(+) = hydrogencarbonate + 2 NH4(+) [RHEA:20557]

Pathway: urea degradation (nitrogen metabolism) in Fusarium euwallaceae.
